Organism: Tarenaya hassleriana
Source: MapMan bin assignment (PLAZA 5.0)

P-aminobenzoate biosynthesis (2):
THA.LOC104809878 THA.LOC104815058

Pterin biosynthesis (4):
THA.LOC104818979, THA.LOC104821971, THA.LOC104822486, THA.LOC104826798

Bifunctional dihydropterin diphosphokinase and dihydropteroate synthase (1):
THA.LOC104821999

Dihydrofolate synthetase (1):
THA.LOC104813180

Dihydrofolate reductase (3):
THA.LOC104807303, THA.LOC104819616, THA.LOC104824813

Folyl-polyglutamate synthetase (2):
THA.LOC104816401, THA.LOC104824300

(THF) interconversions (10):
THA.LOC104806321, THA.LOC104805878, THA.LOC104806618, THA.LOC104820721, THA.LOC104804977, THA.LOC104826751, THA.LOC104802525, THA.LOC104804412, THA.LOC104810664, THA.LOC104803355

Gamma-glutamyl hydrolase (1):
THA.LOC104813997

MapMan bin: Coenzyme metabolism > tetrahydrofolate metabolism
Identifier: 7.5
Parent bin: Coenzyme metabolism
Child terms with annotated genes: Coenzyme metabolism > tetrahydrofolate metabolism > p-aminobenzoate biosynthesis (2); Coenzyme metabolism > tetrahydrofolate metabolism > pterin biosynthesis (4); Coenzyme metabolism > tetrahydrofolate metabolism > bifunctional dihydropterin diphosphokinase and dihydropteroate synthase (1); Coenzyme metabolism > tetrahydrofolate metabolism > dihydrofolate synthetase (1); Coenzyme metabolism > tetrahydrofolate metabolism > dihydrofolate reductase (3); Coenzyme metabolism > tetrahydrofolate metabolism > folyl-polyglutamate synthetase (2); Coenzyme metabolism > tetrahydrofolate metabolism > tetrahydrofolate (THF) interconversions (10); Coenzyme metabolism > tetrahydrofolate metabolism > gamma-glutamyl hydrolase (GGH) (1)
